AGORA2 Bacteroides thetaiotaomicron ERR2230081, a genome-scale metabolic model of Bacteroides thetaiotaomicron ERR2230081: subsystems with one or two reactions

Aminobenzoate degradation
1. 4-Nitrophenyl phosphate phosphohydrolase, EC 3.1.3.1, 3.1.3.2, 3.1.3.41
   4-nitrophenyl phosphate(2-) + Water → proton + hydrogenphosphate + 4-Hydroxynitrobenzene, p-Nitrophenol  (cytosol)
   Genes: ERR2230081.contigs.RAST.CDS.2798 or ERR2230081.contigs.RAST.CDS.4992
2. Acylamide aminohydrolase, EC 3.5.1.4
   Benzamide + Water → benzoate + Ammonium  (cytosol)
   Genes: ERR2230081.contigs.RAST.CDS.682

Butanoate metabolism
1. acetoin dehydrogenase complex, EC 2.3.1.190
   (R)-Acetoin + Coenzyme A + Nicotinamide adenine dinucleotide ⇌ Acetaldehyde + Acetyl-CoA + proton + Nicotinamide adenine dinucleotide - reduced  (cytosol)
   Genes: ERR2230081.contigs.RAST.CDS.5243 and ERR2230081.contigs.RAST.CDS.5241 and ERR2230081.contigs.RAST.CDS.5240 and ERR2230081.contigs.RAST.CDS.5240
2. Butyrate kinase, reversible, EC 2.7.2.7
   ATP + Butyrate ⇌ ADP + Butanoyl phosphate  (cytosol)
   Genes: ERR2230081.contigs.RAST.CDS.1532

Phosphonate and phosphinate metabolism
1. 2 aminoethylphosphonate pyruvate transaminase, EC 2.6.1.37
   (2-Aminoethyl)phosphonate + Pyruvate → L-alanine + Phosphonoacetaldehyde  (cytosol)
   Genes: ERR2230081.contigs.RAST.CDS.459

Glutathione metabolism
1. Alanyl Aminopeptidase (Cys-Gly), EC 3.4.11.1, 3.4.11.2, 3.4.11.23, 3.4.13.-, 3.4.13.18
   L-cysteinylglycine + Water → L-cysteine + Glycine  (cytosol)
   Genes: (ERR2230081.contigs.RAST.CDS.4607 or ERR2230081.contigs.RAST.CDS.4882) or (ERR2230081.contigs.RAST.CDS.416 or ERR2230081.contigs.RAST.CDS.3619)
2. glutathione disulfide reductase, EC 1.8.1.7
   2 Reduced glutathione + Nicotinamide adenine dinucleotide phosphate ⇌ Oxidized glutathione + proton + Nicotinamide adenine dinucleotide phosphate - reduced  (cytosol)

Beta-alanine metabolism
1. Aspartate 1-Decarboxylase, EC 4.1.1.11, 4.1.1.15
   L-aspartate + proton → beta-alanine + Carbon dioxide  (cytosol)
   Genes: ERR2230081.contigs.RAST.CDS.4938

Transport, extracellular
1. Benzamide diffusion extracellular to periplasm
   Benzamide [extracellular space] ⇌ Benzamide [periplasm]

Benzoate degradation
1. 4-carboxymuconolactone decarboxylase, EC 4.1.1.44
   2-Carboxy-2,5-dihydro-5-oxofuran-2-acetate + proton → 5-Oxo-4,5-dihydrofuran-2-acetate + Carbon dioxide  (cytosol)
   Genes: ERR2230081.contigs.RAST.CDS.2980

Nucleotide sugar metabolism
1. Glucose-1-Phosphate Thymidylyltransferase, EC 2.7.7.24
   dTTP + D-Glucose 1-phosphate + proton → dTDP-glucose(2-) + Diphosphate  (cytosol)
   Genes: ERR2230081.contigs.RAST.CDS.805 or ERR2230081.contigs.RAST.CDS.249 or ERR2230081.contigs.RAST.CDS.3885
2. DTDPglucose 4, 6-Dehydratase, EC 4.2.1.46
   dTDP-glucose(2-) → dTDP-4-dehydro-6-deoxy-alpha-D-glucose(2-) + Water  (cytosol)
   Genes: ERR2230081.contigs.RAST.CDS.4696 or ERR2230081.contigs.RAST.CDS.3886

tRNA Charging
1. glutamyl-tRNA reductase, EC 1.2.1.70
   L-Glutamyl-tRNA(Glu) + proton + Nicotinamide adenine dinucleotide phosphate - reduced → L-Glutamate 1-semialdehyde + Nicotinamide adenine dinucleotide phosphate + tRNA (Glu)  (cytosol)
2. Glutamyl-tRNA synthetase, EC 6.1.1.17
   ATP + L-glutamate + tRNA (Glu) → AMP + L-Glutamyl-tRNA(Glu) + Diphosphate  (cytosol)
   Genes: ERR2230081.contigs.RAST.CDS.4840

Tetrahydrobiopterin metabolism
1. GTP Cyclohydrolase I, EC 3.5.4.16
   GTP + Water → 7,8-dihydroneopterin 3-triphosphate(4-) + Formate + proton  (cytosol)
   Genes: ERR2230081.contigs.RAST.CDS.3533

Miscellaneous
1. Carboxylic Acid Dissociation, EC 4.2.1.1
   Carbon dioxide + Water ⇌ proton + Bicarbonate  (cytosol)
   Genes: ERR2230081.contigs.RAST.CDS.1923

Squalene and cholesterol synthesis
1. Isopentenyl-Diphosphate D-Isomerase, EC 5.3.3.2
   Isopentenyl diphosphate ⇌ Dimethylallyl diphosphate  (cytosol)
   Genes: ERR2230081.contigs.RAST.CDS.3341

Glyoxylate and dicarboxylate metabolism
1. lacaldehyde reductase (S-propane-1,2-diol forming), EC 1.1.1.77
   proton + (S)-lactaldehyde + Nicotinamide adenine dinucleotide - reduced ⇌ (S)-propane-1,2-diol + Nicotinamide adenine dinucleotide  (cytosol)
   Genes: ERR2230081.contigs.RAST.CDS.768
2. Phosphoglycolate Phosphatase, EC 3.1.3.18
   2-phosphonatoglycolate(3-) + Water → glycolate + hydrogenphosphate  (cytosol)
   Genes: ERR2230081.contigs.RAST.CDS.4944 or ERR2230081.contigs.RAST.CDS.3334

Oxidative phosphorylation
1. Inorganic Diphosphatase, EC 3.6.1.1
   Water + Diphosphate → proton + 2 hydrogenphosphate  (cytosol)
2. Inorganic Triphosphatase, EC 3.6.1.25
   Water + triphosphate(5-) → proton + hydrogenphosphate + Diphosphate  (cytosol)

Others
1. NADPH protein-disulfide oxidoreductase
   Nicotinamide adenine dinucleotide phosphate + Protein dithiol ⇌ proton + Nicotinamide adenine dinucleotide phosphate - reduced + Protein disulfide  (cytosol)
   Genes: ERR2230081.contigs.RAST.CDS.5352
2. Peptide-methionine thioredoxin-disulfide S-oxidoreductase
   Water + Peptide-L-methionine + Oxidized thioredoxin ⇌ Peptide-L-methionine (R)-S-oxide + Reduced thioredoxin  (cytosol)
   Genes: ERR2230081.contigs.RAST.CDS.1589

Lipoate metabolism
1. RE1944, EC 2.3.1.65
   ATP + Lipoate ⇌ lipoyl-AMP(1-) + Diphosphate  (cytosol)
   Genes: ERR2230081.contigs.RAST.CDS.5242

Sulfur metabolism
1. Sulfate adenyltransferase, EC 2.7.7.4
   ATP + GTP + Water + sulfate → 5-adenylyl sulfate(2-) + GDP + hydrogenphosphate + Diphosphate  (cytosol)
   Genes: ERR2230081.contigs.RAST.CDS.287 and ERR2230081.contigs.RAST.CDS.288
2. Thioredoxin reductase (EC 1.8.1.9)
   proton + Nicotinamide adenine dinucleotide phosphate - reduced + Oxidized thioredoxin ⇌ Nicotinamide adenine dinucleotide phosphate + Reduced thioredoxin  (cytosol)
   Genes: ERR2230081.contigs.RAST.CDS.4965